Regulon: Tp3g20900 targets
Species: Thellungiella parvula
Database: PlantRegMap
Method: promoter scan with the factor's binding motif, no further support

Genes with the motif in their promoter (332):
Tp1g00590, Tp1g00720, Tp1g01300, Tp1g01360, Tp1g01380, Tp1g01460, Tp1g02980, Tp1g04120, Tp1g04300, Tp1g04590, Tp1g05830, Tp1g06570, Tp1g06860, Tp1g07560, Tp1g08260, Tp1g08370, Tp1g08840, Tp1g09980, Tp1g10560, Tp1g13840, Tp1g14150, Tp1g14530, Tp1g14790, Tp1g16350, Tp1g17180,
Tp1g18650, Tp1g21020, Tp1g21640, Tp1g22110, Tp1g22660, Tp1g23070, Tp1g23430, Tp1g23520, Tp1g23650, Tp1g24130, Tp1g24430, Tp1g24450, Tp1g24860, Tp1g27120, Tp1g28560, Tp1g29070, Tp1g33780, Tp1g35330, Tp1g35840, Tp1g36320, Tp1g36480, Tp1g37100, Tp1g37860, Tp1g38500, Tp1g39310,
Tp1g39330, Tp1g39810, Tp1g41000, Tp1g41480, Tp1g41700, Tp1g41770, Tp2g00430, Tp2g01230, Tp2g02920, Tp2g03270, Tp2g03520, Tp2g04030, Tp2g05400, Tp2g05460, Tp2g05630, Tp2g05670, Tp2g09280, Tp2g09560, Tp2g10470, Tp2g11210, Tp2g11710, Tp2g11890, Tp2g12050, Tp2g12260, Tp2g12530,
Tp2g12540, Tp2g12590, Tp2g15870, Tp2g16980, Tp2g17410, Tp2g18340, Tp2g18710, Tp2g18730, Tp2g18970, Tp2g19180, Tp2g19290, Tp2g20000, Tp2g21060, Tp2g21070, Tp2g22620, Tp2g22650, Tp2g23360, Tp2g23390, Tp2g24060, Tp2g24400, Tp2g24710, Tp2g25270, Tp2g25790, Tp2g25860, Tp2g26110,
Tp2g26540, Tp2g26590, Tp2g26720, Tp2g29010, Tp2g30590, Tp3g00070, Tp3g01570, Tp3g01810, Tp3g03460, Tp3g04400, Tp3g06200, Tp3g07070, Tp3g08150, Tp3g08360, Tp3g08760, Tp3g10050, Tp3g10840, Tp3g11240, Tp3g11360, Tp3g11440, Tp3g11600, Tp3g11720, Tp3g12490, Tp3g14040, Tp3g14090,
Tp3g15530, Tp3g15790, Tp3g16150, Tp3g16200, Tp3g17840, Tp3g18110, Tp3g19340, Tp3g20030, Tp3g20180, Tp3g20710, Tp3g20840, Tp3g21310, Tp3g23150, Tp3g24210, Tp3g24570, Tp3g26590, Tp3g27660, Tp3g29760, Tp3g30040, Tp3g30180, Tp3g31580, Tp3g31670, Tp3g32300, Tp3g32760, Tp3g33760,
Tp4g00650, Tp4g02410, Tp4g02610, Tp4g03060, Tp4g03140, Tp4g08680, Tp4g09150, Tp4g11090, Tp4g12620, Tp4g13130, Tp4g13300, Tp4g14170, Tp4g15320, Tp4g15440, Tp4g15680, Tp4g15710, Tp4g17330, Tp4g17860, Tp4g18880, Tp4g20980, Tp4g21020, Tp4g21240, Tp4g21260, Tp4g21330, Tp4g21350,
Tp4g21360, Tp4g21890, Tp4g22150, Tp4g22880, Tp4g22960, Tp4g23630, Tp4g23710, Tp4g24120, Tp4g25010, Tp4g25460, Tp4g25470, Tp4g25890, Tp4g28010, Tp4g29440, Tp4g29670, Tp4g29900, Tp5g00280, Tp5g00380, Tp5g00420, Tp5g02490, Tp5g03210, Tp5g04620, Tp5g05000, Tp5g05640, Tp5g05900,
Tp5g06400, Tp5g07610, Tp5g08090, Tp5g08120, Tp5g09410, Tp5g09460, Tp5g09510, Tp5g10130, Tp5g11130, Tp5g11230, Tp5g11240, Tp5g13170, Tp5g13260, Tp5g13650, Tp5g15670, Tp5g17620, Tp5g20370, Tp5g22620, Tp5g25200, Tp5g25730, Tp5g26320, Tp5g26830, Tp5g26970, Tp5g27170, Tp5g29180,
Tp5g29570, Tp5g30450, Tp5g30520, Tp5g30740, Tp5g31710, Tp5g32260, Tp5g32860, Tp5g33180, Tp5g33380, Tp5g33650, Tp5g34950, Tp6g02210, Tp6g03440, Tp6g05430, Tp6g06070, Tp6g06290, Tp6g06360, Tp6g07410, Tp6g07720, Tp6g08640, Tp6g09560, Tp6g11440, Tp6g14180, Tp6g14590, Tp6g14740,
Tp6g15210, Tp6g15220, Tp6g15230, Tp6g15250, Tp6g15590, Tp6g16500, Tp6g18150, Tp6g18940, Tp6g20650, Tp6g21530, Tp6g21970, Tp6g22760, Tp6g25390, Tp6g25550, Tp6g26190, Tp6g26200, Tp6g26300, Tp6g26520, Tp6g26690, Tp6g26700, Tp6g30600, Tp6g30660, Tp6g30860, Tp6g31560, Tp6g32570,
Tp6g33740, Tp6g33840, Tp6g35310, Tp6g35320, Tp6g35340, Tp6g35530, Tp6g36030, Tp6g36660, Tp6g37320, Tp6g37770, Tp6g38850, Tp7g00230, Tp7g00240, Tp7g01380, Tp7g02120, Tp7g02130, Tp7g03650, Tp7g04660, Tp7g06470, Tp7g07180, Tp7g07330, Tp7g08260, Tp7g13290, Tp7g15590, Tp7g17250,
Tp7g18020, Tp7g18360, Tp7g19170, Tp7g20080, Tp7g21770, Tp7g21870, Tp7g22260, Tp7g22390, Tp7g22770, Tp7g22950, Tp7g23220, Tp7g24270, Tp7g24760, Tp7g24860, Tp7g25400, Tp7g25640, Tp7g25900, Tp7g26950, Tp7g30180, Tp7g31410, Tp7g31650, Tp7g31840, Tp7g32280, Tp7g34110, Tp7g34600,
Tp7g34890, Tp7g35070, Tp7g35890, Tp7g35940, Tp7g36420, Tp7g36610, Tp7g37460
